Organism: Populus trichocarpa
Source: PoplarCyc Gramene table (computationally predicted pathway/genome database)

Steps:
1. 3-phospho-D-glycerate + NAD+ <=> H+ + 3-phosphooxypyruvate + NADH (EC 1.1.1.95)
   enzyme: phosphoglycerate dehydrogenase, encoded by GDPS-47498, GDPS-46715, GDPS-49380, GDPS-48460, GDPS-51019, GDPS-45453, GDPS-52320
2. L-glutamate + 3-phosphooxypyruvate <=> O-phospho-L-serine + 2-oxoglutarate (EC 2.6.1.52)
   enzyme: phosphoserine transaminase, encoded by GDPS-50504
3. O-phospho-L-serine + H2O => L-serine + phosphate (EC 3.1.3.3; location: periplasm (sensu Gram-negative Bacteria), cytosol)
   no enzyme is linked to this step in the database

Genes (8): GDPS-47498, GDPS-46715, GDPS-49380, GDPS-48460, GDPS-51019, GDPS-45453, GDPS-52320, GDPS-50504

The pathway described above is: serine biosynthesis

Identifier: SERSYN-PWY
Pathway class: L-serine Biosynthesis
Linked pathways: 3-phospho-D-glycerate -> glycolysis I; L-serine -> tryptophan biosynthesis -> glycine biosynthesis I -> cysteine biosynthesis I; 3-phospho-D-glycerate -> Glycolysis
Evidence in the reference record: experimental

Summary (from the reference record of this pathway):
Serine biosynthesis in plants proceeds by two pathways, the so called phosphorylated pathway and the glycolate pathway. In the phosphorylated pathway (depicted here), serine is derived from 3-phosphoglycerate, an intermediate of glycolysis. This pathway also operates in bacteria, yeast, and animals. In the glycolate pathway, which is part of photorespiration (photorespiration), serine is derived from glycolate via glycine. The glycolate pathway dominates in the photosynthetic tissues. Most of the serine produced in this pathway continues with the photorespiration pathway and is returned to Calvin cycle via hydroxypyruvate and glycerate. The phosphorylated pathway is thought to contribute to serine biosynthesis in the dark and in non-photosynthetic tissues. Genes of the phosphorylated pathway are upregulated by high salinity, flood and cold. It indicates that the phosphorylated pathway is also important in supplying serine under environmental stresses.
